MapMan bin: Cellular respiration > oxidative phosphorylation > cytochrome c reductase complex > peptidase component MPP heterodimer
Species: Zea mays
Database: MapMan bin assignment (MapMan store resource 537)
Identifier: 2.4.3.3
Parent bin: Cellular respiration > oxidative phosphorylation > cytochrome c reductase complex
Child terms with annotated genes: Cellular respiration > oxidative phosphorylation > cytochrome c reductase complex > peptidase component MPP heterodimer > subunit alpha (6); Cellular respiration > oxidative phosphorylation > cytochrome c reductase complex > peptidase component MPP heterodimer > subunit beta (3)

Cellular respiration > oxidative phosphorylation > cytochrome c reductase complex > peptidase component MPP heterodimer > subunit alpha (6):
LOC100280280, LOC100381415, LOC103642711, LOC103655587, LOC100284247, LOC100384208

Cellular respiration > oxidative phosphorylation > cytochrome c reductase complex > peptidase component MPP heterodimer > subunit beta (3):
- LOC100191520 (putative mitochondrial-processing peptidase subunit beta mitochondrial)
- LOC100279289 (uncharacterized LOC100279289)
- LOC100283246 (uncharacterized LOC100283246)
